Pathway: Sulfur relay system - Cryptococcus decagattii
KEGG pathway cdec04122
Organism: Cryptococcus decagattii (Eukaryotes > Fungi > Basidiomycetes > Tremellomycetes)
Derived from the reference map by orthology, which does not show that the pathway is active here.
Class: Genetic Information Processing > Folding, sorting and degradation

Ubiquitin and ubiquitin-like proteins (Ubls) are signalling messengers that control many cellular functions, such as cell proliferation, apoptosis, and DNA repair. It is suggested that Ub-protein modification evolved from prokaryotic sulfurtransfer systems. Molybdenum cofactor (Moco) and thiamin are sulfur-containing cofactors whose biosynthesis includes a key sulfur transfer step that uses unique sulfur carrier proteins, MoaD and ThiS. Ubiquitin, MoaD, and ThiS are all structurally related proteins whose C-termini are activated through adenylation by homologous E1-like enzymes. s2T biosynthesis may share similar chemistry with Moco and thiamin synthesis. In Saccharomyces cerevisiae, Urm1 and Uba4 function as part of a ubl protein conjugation system, though they have sequence homology to bacterial sulfur-transfer enzymes and the ability to function in sulfur transfer.

## Interactions and regulation (reference wiring, genes placed by orthology)
IAS62_005170 activates IAS62_000283.
IAS62_000283 activates IAS62_000548.
IAS62_004318 activates IAS62_000914.
IAS62_005170 activates IAS62_000548.
IAS62_000682 activates IAS62_000548.

## Genes
IAS62_000283 (89987059): thiosulfate/3-mercaptopyruvate sulfurtransferase [K01011; EC 2.8.1.1, 2.8.1.2]
IAS62_005170 (89991940): cysteine desulfurase [K04487; EC 2.8.1.7]
IAS62_000548 (89987324): adenylyltransferase and sulfurtransferase [K11996; EC 2.7.7.80, 2.8.1.11]
IAS62_000682 (89987458): ubiquitin related modifier 1 [K12161]
IAS62_004318 (89991090): cytoplasmic tRNA 2-thiolation protein 1 [K14168; EC 2.7.7.-]
IAS62_000914 (89987689): cytoplasmic tRNA 2-thiolation protein 2 [K14169]
